superpathway of branched chain amino acid biosynthesis

Organism: Brassica oleracea var. capitata
Source: Boleracea_capitataCyc enzyme list, placed on PMN pathways by enzyme name (computationally predicted pathway/genome database)

Identifier: BRANCHED-CHAIN-AA-SYN-PWY
Synonyms: superpathway of L-leucine, L-valine, and L-isoleucine biosynthesis
Pathway class: Proteinogenic Amino Acid Biosynthesis
Sub-pathways: L-valine biosynthesis; L-isoleucine biosynthesis I (from threonine); L-leucine biosynthesis
Linked pathways: L-threonine -> L-threonine biosynthesis
Evidence in the reference record: computational

Reactions in order:
[L-valine biosynthesis]
1. H+ + 2 pyruvate => (S)-2-acetolactate + CO2 (EC 2.2.1.6; ACETOLACTSYN-RXN)
   enzyme: acetolactate synthase, encoded by Bol037422, Bol006943, Bol037423, Bol014125, Bol021278, Bol042799, Bol008221, Bol032785
2. (S)-2-acetolactate + NADPH + H+ => (2R)-2,3-dihydroxy-3-methylbutanoate + NADP+ (EC 1.1.1.86; ACETOLACTREDUCTOISOM-RXN)
   enzyme: (2R)-2,3-dihydroxy-3-methylbutanoate:NADP+ oxidoreductase (isomerizing), encoded by Bol004948, Bol045543, Bol023744
3. (2R)-2,3-dihydroxy-3-methylbutanoate => 3-methyl-2-oxobutanoate + H2O (EC 4.2.1.9; DIHYDROXYISOVALDEHYDRAT-RXN)
   enzyme: 2,3-dihydroxy-isovalerate dehydratase, encoded by Bol013927, Bol028674
4. L-glutamate + 3-methyl-2-oxobutanoate <=> L-valine + 2-oxoglutarate (EC 2.6.1.42; BRANCHED-CHAINAMINOTRANSFERVAL-RXN)
   no enzyme is linked to this step in the database
[L-leucine biosynthesis]
5. acetyl-CoA + 3-methyl-2-oxobutanoate + H2O => (2S)-2-isopropylmalate + coenzyme A + H+ (EC 2.3.3.13; 2-ISOPROPYLMALATESYN-RXN)
   enzyme: 2-isopropylmalate synthase, encoded by Bol004799, Bol004800, Bol045937, Bol045936, Bol037823, Bol009726, Bol020647, Bol030767, Bol016495, Bol016496, Bol017071, Bol017070, Bol004798
6. (2S)-2-isopropylmalate <=> 2-isopropylmaleate + H2O (EC 4.2.1.33; 3-ISOPROPYLMALISOM-RXN)
   enzyme: (2S)-2-isopropylmalate hydro-lyase (2-isopropylmaleate-forming), encoded by Bol040343, Bol029979, Bol033454, Bol029441, Bol045215
7. 2-isopropylmaleate + H2O <=> (2R,3S)-3-isopropylmalate (EC 4.2.1.33; RXN-8991)
   enzyme: 3-isopropylmalate dehydratase, encoded by Bol040343, Bol029979, Bol033454, Bol029441, Bol045215
8. (2R,3S)-3-isopropylmalate + NAD+ => (2S)-2-isopropyl-3-oxosuccinate + NADH + H+ (EC 1.1.1.85; 3-ISOPROPYLMALDEHYDROG-RXN)
   no enzyme is linked to this step in the database
9. H+ + (2S)-2-isopropyl-3-oxosuccinate => 4-methyl-2-oxopentanoate + CO2 (RXN-7800; spontaneous)
10. L-glutamate + 4-methyl-2-oxopentanoate <=> L-leucine + 2-oxoglutarate (EC 2.6.1.6, 2.6.1.42; BRANCHED-CHAINAMINOTRANSFERLEU-RXN)
   enzyme: leucine transaminase, encoded by Bol031233, Bol037342, Bol022080, Bol022079, Bol026690, Bol032403, Bol036769, Bol018130, Bol036768, Bol011774, Bol011776, Bol033015, Bol015595, Bol021961
[L-isoleucine biosynthesis I (from threonine)]
11. L-threonine => (Z)-2-aminobutenoate + H2O (RXN-15122)
   enzyme: threonine deaminase, encoded by Bol025145, Bol023108
12. (Z)-2-aminobutenoate => 2-iminobutanoate (RXN-15121; spontaneous)
13. 2-iminobutanoate + H2O => 2-oxobutanoate + ammonium (EC 3.5.99.10; RXN-15123; spontaneous)
   follows step 11
14. H+ + pyruvate + 2-oxobutanoate => (S)-2-aceto-2-hydroxybutanoate + CO2 (EC 2.2.1.6; ACETOOHBUTSYN-RXN)
   no enzyme is linked to this step in the database
   follows step 11
15. H+ + (S)-2-aceto-2-hydroxybutanoate + NADPH => (R)-2,3-dihydroxy-3-methylpentanoate + NADP+ (EC 1.1.1.86; ACETOOHBUTREDUCTOISOM-RXN)
   no enzyme is linked to this step in the database
16. (R)-2,3-dihydroxy-3-methylpentanoate => (3S)-3-methyl-2-oxopentanoate + H2O (EC 4.2.1.9; DIHYDROXYMETVALDEHYDRAT-RXN)
   no enzyme is linked to this step in the database
17. L-glutamate + (3S)-3-methyl-2-oxopentanoate => L-isoleucine + 2-oxoglutarate (EC 2.6.1.42; BRANCHED-CHAINAMINOTRANSFERILEU-RXN)
   no enzyme is linked to this step in the database

Genes (47): Bol037422, Bol006943, Bol037423, Bol014125, Bol021278, Bol042799, Bol008221, Bol032785, Bol004948, Bol045543, Bol023744, Bol013927, Bol028674, Bol004799, Bol004800, Bol045937, Bol045936, Bol037823, Bol009726, Bol020647, Bol030767, Bol016495, Bol016496, Bol017071, Bol017070, Bol004798, Bol040343, Bol029979, Bol033454, Bol029441, Bol045215, Bol031233, Bol037342, Bol022080, Bol022079, Bol026690, Bol032403, Bol036769, Bol018130, Bol036768, Bol011774, Bol011776, Bol033015, Bol015595, Bol021961, Bol025145, Bol023108
